Butanoate metabolism - Croceicoccus naphthovorans
KEGG pathway cna00650
Organism: Croceicoccus naphthovorans (Prokaryotes > Bacteria > Alphaproteobacteria > Croceicoccus)
Derived from the reference map by orthology, which does not show that the pathway is active here.
Only part of this genome's gene assignments is listed here.
Class: Metabolism > Carbohydrate metabolism

## Reactions
- Acetyl-CoA <=> Acetoacetyl-CoA. 2 Acetyl-CoA <=> CoA + Acetoacetyl-CoA (R00238, EC 2.3.1.16, 2.3.1.9). Catalysed by acetyl-CoA C-acetyltransferase: AB433_04860, AB433_05160, AB433_10170.
- Acetoacetate <=> (R)-3-Hydroxybutanoate. (R)-3-Hydroxybutanoate + NAD+ <=> Acetoacetate + NADH + H+ (R01361, EC 1.1.1.30). Catalysed by 3-hydroxybutyrate dehydrogenase: AB433_11640.
- Succinate semialdehyde => Succinate. Succinate semialdehyde + NAD+ + H2O <=> Succinate + NADH + H+ (R00713, EC 1.2.1.16, 1.2.1.24). Catalysed by succinate-semialdehyde dehydrogenase / glutarate-semialdehyde dehydrogenase: gabD (AB433_18215); succinate-semialdehyde dehydrogenase: AB433_00760, AB433_10315.
- Succinate semialdehyde => Succinate. Succinate semialdehyde + NADP+ + H2O <=> Succinate + NADPH + H+ (R00714, EC 1.2.1.16, 1.2.1.79). Catalysed by succinate-semialdehyde dehydrogenase / glutarate-semialdehyde dehydrogenase: gabD; succinate-semialdehyde dehydrogenase: AB433_00760, AB433_10315.
- Acetoacetate <=> Acetoacetyl-CoA. Succinyl-CoA + Acetoacetate <=> Succinate + Acetoacetyl-CoA (R00410, EC 2.8.3.5). Catalysed by 3-oxoacid CoA-transferase subunit A: AB433_00260; 3-oxoacid CoA-transferase subunit B: AB433_00250.
- Succinate <=> Fumarate. Quinone + Succinate <=> Hydroquinone + Fumarate (R02164, EC 1.3.5.1). Catalysed by succinate dehydrogenase flavoprotein subunit: AB433_11690; succinate dehydrogenase iron-sulfur subunit: AB433_07935; succinate dehydrogenase cytochrome b subunit: AB433_11700; succinate dehydrogenase membrane anchor subunit: AB433_11695.
- (R)-Malate <=> Pyruvate. (R)-Malate + NAD+ <=> Pyruvate + CO2 + NADH + H+ (R00215, EC 1.1.1.83). Catalysed by tartrate dehydrogenase/decarboxylase / D-malate dehydrogenase: AB433_17980.
- Pyruvate => (S)-2-Acetolactate. (S)-2-Acetolactate + CO2 <=> 2 Pyruvate (R00226, EC 2.2.1.6). Catalysed by acetolactate synthase I/II/III large subunit: AB433_06840; acetolactate synthase I/III small subunit: AB433_06835.
- Pyruvate => Acetyl-CoA. 2 Reduced ferredoxin + Acetyl-CoA + CO2 + 2 H+ <=> 2 Oxidized ferredoxin + Pyruvate + CoA (R01196, EC 1.2.7.11). Catalysed by 2-oxoglutarate/2-oxoacid ferredoxin oxidoreductase subunit alpha: AB433_11605; 2-oxoglutarate/2-oxoacid ferredoxin oxidoreductase subunit beta: AB433_11600.
- Butanal => Butanoyl-CoA. Butanal + CoA + NAD+ <=> Butanoyl-CoA + NADH + H+ (R01172, EC 1.2.1.10). Catalysed by acetaldehyde dehydrogenase: AB433_18125.
- Crotonoyl-CoA <=> (S)-3-Hydroxybutanoyl-CoA. (S)-3-Hydroxybutanoyl-CoA <=> Crotonoyl-CoA + H2O (R03026, EC 4.2.1.17). Catalysed by enoyl-CoA hydratase: AB433_14370.
- (S)-3-Hydroxybutanoyl-CoA <=> Acetoacetyl-CoA. (S)-3-Hydroxybutanoyl-CoA + NAD+ <=> Acetoacetyl-CoA + NADH + H+ (R01975, EC 1.1.1.35). Catalysed by 3-hydroxyacyl-CoA dehydrogenase: AB433_05555.
- (R)-3-Hydroxybutanoyl-CoA <=> Acetoacetyl-CoA. (R)-3-Hydroxybutanoyl-CoA + NADP+ <=> Acetoacetyl-CoA + NADPH + H+ (R01977, EC 1.1.1.36). Catalysed by acetoacetyl-CoA reductase: AB433_16955.
- (R)-3-Hydroxybutanoyl-CoA <=> Poly-beta-hydroxybutyrate. n (R)-3-Hydroxybutanoyl-CoA <=> Poly-beta-hydroxybutyrate + n CoA (R04254, EC 2.3.1.304). Catalysed by poly[(R)-3-hydroxyalkanoate] polymerase subunit PhaC: AB433_01300.
- Poly-beta-hydroxybutyrate <=> (R)-3-((R)-3-Hydroxybutanoyloxy)butanoate. Poly-beta-hydroxybutyrate + H2O <=> Poly[(R)-3-hydroxybutanoate]x + (R)-3-((R)-3-Hydroxybutanoyloxy)butanoate (R05118, EC 3.1.1.75). Catalysed by poly(3-hydroxybutyrate) depolymerase: AB433_16930.
